# Chromatin organisation > post-translational histone modification > histone methylation > lysine methylation > histone H3K9 methylation > histone H3K9 methylation reader (AGDP1)

Organism: Arabidopsis thaliana
Source: MapMan bin assignment (MapMan store resource 532)

Genes assigned to this bin (1):
- AT1G09320 (agenet domain-containing protein)

Identifier: 12.3.1.1.8.3
Parent bin: Chromatin organisation > post-translational histone modification > histone methylation > lysine methylation > histone H3K9 methylation
